XMP biosynthesis via de novo pathway in Novosphingobium umbonatum

Class: Purine metabolism. Proteins placed by automatic annotation (unreviewed entries).

Sub-pathway: XMP from IMP
Step 1 of 1: IMP dehydrogenase (EC 1.1.1.205). Genes: guaB (EOE18_11710, A0A3S3TMJ0)
  IMP + NAD(+) + H2O = XMP + NADH + H(+) [RHEA:11708]
